MapMan bin: Solute transport > primary active transport > V-type ATPase complex > peripheral V1 subcomplex > subunit H
Species: Lupinus albus
Database: MapMan bin assignment (PLAZA 5.0)
Identifier: 24.1.1.2.8
Parent bin: Solute transport > primary active transport > V-type ATPase complex > peripheral V1 subcomplex

Genes assigned to this bin (2):
- Lalb_Chr05g0227421
- Lalb_Chr09g0333641
